Pathway: Inositol phosphate metabolism - Candidatus Methylopumilus universalis
KEGG pathway muv00562
Organism: Candidatus Methylopumilus universalis (Prokaryotes > Bacteria > Betaproteobacteria > Methylopumilus)
Genes are placed on KEGG's reference pathway by orthology. The organism may not use every step.
Only part of this genome's gene assignments is listed here.
Class: Metabolism > Carbohydrate metabolism

[Reactions]
  Glycerone phosphate => D-Glyceraldehyde 3-phosphate. D-Glyceraldehyde 3-phosphate <=> Glycerone phosphate (R01015, EC 5.3.1.1). Catalysed by triosephosphate isomerase (TIM): FIT94_02230.
